Pathway: sodium salicylate pharmacodynamics pathway
Species: Chinchilla lanigera
Database: Rat Genome Database Pathway Ontology annotations
Description: The pathway of salicylic acid-target interaction and of the biochemical or physiological responses to drug. Sodium salicylate is used as an analgesic and antipyretic. Genetic variations can cause differences in the response of the organism to the drug.
Identifier: PW:0002462
Parent terms: is a sodium salicylate drug pathway
Evidence codes: ISO sequence orthology

Genes annotated directly: ISO from SMPDB (20):
- Pla2g4b (phospholipase A2 group IVB)
- Alox12b (arachidonate 12-lipoxygenase, 12R type)
- Cbr1 (carbonyl reductase 1)
- Alox15 (arachidonate 15-lipoxygenase)
- Ptgis (prostaglandin I2 synthase)
- Prxl2b (peroxiredoxin like 2B)
- Ltc4s (leukotriene C4 synthase)
- Ptgs2 (prostaglandin-endoperoxide synthase 2)
- Alox5 (arachidonate 5-lipoxygenase)
- Ptges (prostaglandin E synthase)
- Ggt1 (gamma-glutamyltransferase 1)
- Ephx2 (epoxide hydrolase 2)
- Ptgds (prostaglandin D2 synthase)
- Ptgs1 (prostaglandin-endoperoxide synthase 1)
- LOC102028874 (cytochrome P450 2U1)
- Tbxas1 (thromboxane A synthase 1)
- Lta4h (leukotriene A4 hydrolase)
- Alox15b (arachidonate 15-lipoxygenase type B)
- LOC102026028 (cytochrome P450 2E1)
- Gpx1 (glutathione peroxidase 1)
